Pathway: Pentose and glucuronate interconversions - Anaerococcus obesiensis
KEGG pathway aob00040
Organism: Anaerococcus obesiensis (Prokaryotes > Bacteria > other Bacillota > Anaerococcus)
Derived from the reference map by orthology, which does not show that the pathway is active here.
Class: Metabolism > Carbohydrate metabolism

Reactions
  3-Dehydro-L-gulonate 6-phosphate => L-Xylulose 5-phosphate. 3-Dehydro-L-gulonate 6-phosphate + H+ <=> L-Xylulose 5-phosphate + CO2 (R07125, EC 4.1.1.85). Catalysed by 3-dehydro-L-gulonate-6-phosphate decarboxylase: I6H46_09495.
  D-Ribulose 5-phosphate <=> D-Xylulose 5-phosphate (R01529, EC 5.1.3.1). Catalysed by ribulose-phosphate 3-epimerase: rpe (I6H46_06970).
  D-Ribulose 1-phosphate <=> Glycerone phosphate + Glycolaldehyde (R12696, EC 4.1.2.17). Catalysed by L-fuculose-phosphate aldolase: I6H46_02595.
  L-Ribulose 5-phosphate <=> L-Xylulose 5-phosphate (R03244, EC 5.1.3.22). Catalysed by L-ribulose-5-phosphate 3-epimerase: I6H46_09500.
  L-Ribulose 5-phosphate <=> D-Xylulose 5-phosphate (R05850, EC 5.1.3.4). Catalysed by L-ribulose-5-phosphate 4-epimerase: I6H46_09505.
